Valine, leucine and isoleucine biosynthesis - Nostoc carneum
KEGG pathway ncw00290
Organism: Nostoc carneum (Prokaryotes > Bacteria > Cyanobacteriota > Nostoc)
Genes are placed on KEGG's reference pathway by orthology. The organism may not use every step.
Only part of this genome's gene assignments is listed here.
Class: Metabolism > Amino acid metabolism

## Leucine biosynthesis, 2-oxoisovalerate => 2-oxoisocaproate (module M00432, complete in this genome)
1. 3-Methyl-2-oxobutanoic acid + Acetyl-CoA => alpha-Isopropylmalate. Reaction R01213.
2. alpha-Isopropylmalate <=> (2R,3S)-3-Isopropylmalate. alpha-Isopropylmalate <=> 2-Isopropylmaleate + H2O (R03968, EC 4.2.1.33). Catalysed by 3-isopropylmalate/(R)-2-methylmalate dehydratase small subunit: NIES2107_65700. Then: (2R,3S)-3-Isopropylmalate <=> 2-Isopropylmaleate + H2O (R04001, EC 4.2.1.33). Catalysed by 3-isopropylmalate/(R)-2-methylmalate dehydratase small subunit: NIES2107_65700.
3. (2R,3S)-3-Isopropylmalate => 4-Methyl-2-oxopentanoate. Reaction R04426 then R01652.

## Further reactions
  Pyruvate => (S)-2-Acetolactate. (S)-2-Acetolactate + CO2 <=> 2 Pyruvate (R00226, EC 2.2.1.6). Catalysed by acetolactate synthase I/III small subunit: ilvH (NIES2107_02040).
  2-Oxobutanoate => (S)-2-Aceto-2-hydroxybutanoate. Pyruvate + 2-Oxobutanoate <=> (S)-2-Aceto-2-hydroxybutanoate + CO2 (R08648, EC 2.2.1.6). Catalysed by acetolactate synthase I/III small subunit: ilvH.
  (R)-2-Methylmalate => 2-Methylmaleate. (R)-2-Methylmalate <=> 2-Methylmaleate + H2O (R03896, EC 4.2.1.35). Catalysed by 3-isopropylmalate/(R)-2-methylmalate dehydratase small subunit: NIES2107_65700.
  2-Methylmaleate => D-erythro-3-Methylmalate. 2-Methylmaleate + H2O <=> D-erythro-3-Methylmalate (R03898, EC 4.2.1.35). Catalysed by 3-isopropylmalate/(R)-2-methylmalate dehydratase small subunit: NIES2107_65700.
  3-Methyl-2-oxobutanoic acid <=> L-Valine. L-Valine + Pyruvate <=> 3-Methyl-2-oxobutanoic acid + L-Alanine (R01215, EC 2.6.1.66). Catalysed by valine--pyruvate aminotransferase: avtA (NIES2107_69890).

## Modules complete in this genome
  Leucine biosynthesis, 2-oxoisovalerate => 2-oxoisocaproate (M00432)
